Protein biosynthesis > organelle translation machineries > translation termination > PrfA-type peptide chain release factor
Arabidopsis thaliana, MapMan bin assignment (Mercator4 X4, Ensembl Plants 39)

Identifier: 17.6.5.1
Parent bin: Protein biosynthesis > organelle translation machineries > translation termination

Genes assigned to this bin (1):
- AT2G47020 (Peptide chain release factor 1)
